# Sulfur metabolism - Halanaerobium praevalens
KEGG pathway hpk00920
Organism: Halanaerobium praevalens (Prokaryotes > Bacteria > Clostridia > Halanaerobium)
The steps and any description are KEGG's general ones. This genome's genes are matched to them by orthology.
Class: Metabolism > Energy metabolism

Cysteine biosynthesis, serine => cysteine (module M00021, complete in this genome)
Step 1: L-Serine => O-Acetyl-L-serine. L-Serine + Acetyl-CoA <=> O-Acetyl-L-serine + CoA (R00586, EC 2.3.1.30). Catalysed by serine O-acetyltransferase: Hprae_2081.
Step 2: O-Acetyl-L-serine + Hydrogen sulfide => L-Cysteine. O-Acetyl-L-serine + Hydrogen sulfide <=> L-Cysteine + Acetate (R00897, EC 2.5.1.47). Catalysed by cysteine synthase: Hprae_2080.

Further reactions
Sulfate <=> Adenylyl sulfate. ATP + Sulfate <=> Diphosphate + Adenylyl sulfate (R00529, EC 2.7.7.4). Catalysed by bifunctional enzyme CysN/CysC: Hprae_0391; sulfate adenylyltransferase subunit 2: Hprae_0390.
Adenylyl sulfate => 3'-Phosphoadenylyl sulfate. ATP + Adenylyl sulfate <=> ADP + 3'-Phosphoadenylyl sulfate (R00509, EC 2.7.1.25). Catalysed by adenylylsulfate kinase: Hprae_0392; bifunctional enzyme CysN/CysC: Hprae_0391.
3'-Phosphoadenylyl sulfate => Adenylyl sulfate. 3'-Phosphoadenylyl sulfate + H2O <=> Adenylyl sulfate + Orthophosphate (R00508, EC 3.1.3.7). Catalysed by bifunctional oligoribonuclease and PAP phosphatase NrnA: Hprae_0960.
Thiosulfate => Sulfite. Thiosulfate + Cyanide ion <=> Sulfite + Thiocyanate (R01931, EC 2.8.1.1). Catalysed by thiosulfate/3-mercaptopyruvate sulfurtransferase: Hprae_1424, Hprae_1831.

Other genes on the map
Hprae_1420: Substrate-binding region of ABC-type glycine betaine transport system [K15551]
Hprae_1419: binding-protein-dependent transport systems inner membrane component [K15552]
Hprae_1421: ABC transporter related protein [K10831; EC 7.6.2.7]
Hprae_1428: ABC transporter substrate-binding protein [K15553]
Hprae_1427: binding-protein-dependent transport systems inner membrane component [K15554]
Hprae_1426: ABC transporter related protein [K15555; EC 7.6.2.14]

Modules complete in this genome
Cysteine biosynthesis, serine => cysteine (M00021)
